Organism: Magnolia biondii
Source: MapMan bin assignment (PLAZA 5.0)

Genes assigned to this bin (1):
- MBI04_g31212_MAGBIO

MapMan bin: Cell cycle organisation > mitosis and meiosis > chromosome segregation > centromere assembly and maintenance > chromosome passenger complex (CPC) > component BORR
Identifier: 13.3.2.2.1.3
Parent bin: Cell cycle organisation > mitosis and meiosis > chromosome segregation > centromere assembly and maintenance > chromosome passenger complex (CPC)
